Organism: Leptospira sarikeiensis. Proteins placed by automatic annotation (unreviewed entries).

Sub-pathway: D-glycero-alpha-D-manno-heptose 7-phosphate and D-glycero-beta-D-manno-heptose 7-phosphate from sedoheptulose 7-phosphate
Step 1 of 1: D-sedoheptulose-7-phosphate isomerase (EC 5.3.1.28). Genes: gmhA (EHQ64_16140, A0A4R9K3V9)
  2 D-sedoheptulose 7-phosphate = D-glycero-alpha-D-manno-heptose 7-phosphate + D-glycero-beta-D-manno-heptose 7-phosphate [RHEA:27489]

Pathway: D-glycero-D-manno-heptose 7-phosphate biosynthesis (carbohydrate biosynthesis) in Leptospira sarikeiensis.
